Nitrate reduction (assimilation) in Microbulbifer donghaiensis

Class: Nitrogen metabolism. Proteins placed by automatic annotation (unreviewed entries).

Other members. Genes: SAMN04487965_1392 (A0A1M4YZV7)
